Organism: Flavobacterium reichenbachii. Proteins placed by automatic annotation (unreviewed entries).

Member: molybdopterin adenylyltransferase (EC 2.7.7.75). Genes: IW19_08325 (A0A085ZM59)
  molybdopterin + ATP + H(+) = adenylyl-molybdopterin + diphosphate [RHEA:31331]
Member: molybdopterin molybdotransferase (EC 2.10.1.1). Genes: IW19_08290 (A0A085ZM52)
  adenylyl-molybdopterin + molybdate = Mo-molybdopterin + AMP + H(+) [RHEA:35047]
Member: GTP 3',8-cyclase (EC 4.1.99.22). Genes: IW19_08330 (A0A085ZM60)
  GTP + AH2 + S-adenosyl-L-methionine = (8S)-3',8-cyclo-7,8-dihydroguanosine 5'-triphosphate + 5'-deoxyadenosine + L-methionine + A + H(+) [RHEA:49576]

Pathway: molybdopterin biosynthesis (cofactor biosynthesis) in Flavobacterium reichenbachii.
